Purine salvage in Mumia ZJ1417

Genome GCF_014127285.1 (Actinomycetota); 4 of 5 orthologous groups present.

- XapA, Purine nucleoside phosphorylase (COG0005; EC 2.4.2.1): H4N58_RS00345 (WP_167249558.1, 282 aa), H4N58_RS15780 (WP_255490720.1, 257 aa)
  (1) a purine D-ribonucleoside + phosphate = a purine nucleobase + alpha-D-ribose 1-phosphate. (2) a purine 2'-deoxy-D-ribonucleoside + phosphate = a purine nucleobase + 2-deoxy-alpha-D-ribose 1-phosphate
- Apt, Adenine/guanine phosphoribosyltransferases (COG0503; EC 2.4.2.7): H4N58_RS08945 (WP_167008935.1, 179 aa)
  AMP + diphosphate = 5-phospho-alpha-D-ribose 1-diphosphate + adenine
- HptA, Hypoxanthine-guanine phosphoribosyltransferase (COG0634; EC 2.4.2.8): H4N58_RS17715 (WP_167006245.1, 185 aa)
  IMP + diphosphate = hypoxanthine + 5-phospho-alpha-D-ribose 1-diphosphate
- Hpt1, Hypoxanthine phosphoribosyltransferase (COG2236; EC  2.4.2.8;EC 2.4.2.22): H4N58_RS10195 (WP_167250948.1, 163 aa)
  IMP + diphosphate = hypoxanthine + 5-phospho-alpha-D-ribose 1-diphosphate; XMP + diphosphate = xanthine + 5-phospho-alpha-D-ribose 1-diphosphate
Not found in this genome: DeoD (COG0813)
